DTDP-L-rhamnose biosynthesis in Neisseria meningitidis

Class: Carbohydrate biosynthesis. Proteins placed by automatic annotation (unreviewed entries).

Member: dTDP-4-dehydrorhamnose 3,5-epimerase (EC 5.1.3.13). Genes: rfbC (A8V913), rfbC (NMA510612_0218, E0YJB0), rmlC2 (H6T5Y8), rmlC (CIJ84_11420, H6T5Z5), rmlC (H6T634), rfbC/D (Q51150), rfbC2 (A0A291FH15)
  dTDP-4-dehydro-6-deoxy-alpha-D-glucose = dTDP-4-dehydro-beta-L-rhamnose [RHEA:16969]
